One subsystem of AGORA2 Anaerotruncus colihominis ERR2221105, a genome-scale metabolic model of Anaerotruncus colihominis ERR2221105, version 2.01: 49 reactions and 35 genes.

reaction | equation | compartment | EC | gene rule | PMID
2,3-Cyclic UMP 3-nucleotidohydrolase | 2,3-cyclic UMP(1-) + H2O => 3-UMP(2-) + H+ | cytosol | 3.1.4.16 | ERR2221105.contigs.RAST.CDS.1027 or ERR2221105.contigs.RAST.CDS.2168 | -
2,3-Cyclic CMP 3-nucleotidohydrolase | 2,3-Cyclic CMP + H2O => 3-cmp + H+ | cytosol | 3.1.4.16 | ERR2221105.contigs.RAST.CDS.1027 or ERR2221105.contigs.RAST.CDS.2168 | -
2,3-Cyclic AMP 3-nucleotidohydrolase | 2,3-Cyclic AMP + H2O => 3-AMP(2-) + H+ | cytosol | 3.1.4.16 | ERR2221105.contigs.RAST.CDS.1027 or ERR2221105.contigs.RAST.CDS.2168 | -
2,3-Cyclic GMP 3-nucleotidohydrolase | 2,3-Cyclic GMP + H2O => 3-GMP + H+ | cytosol | 3.1.4.16 | ERR2221105.contigs.RAST.CDS.1027 or ERR2221105.contigs.RAST.CDS.2168 | -
Adenylate Kinase | AMP + ATP <=> 2 ADP | cytosol | 2.7.4.3 | ERR2221105.contigs.RAST.CDS.3107 | -
ADPribose Diphosphatase | ADPribose + H2O => AMP + 2 H+ + alpha-D-Ribose 5-phosphate | cytosol | 3.6.1.13 | ERR2221105.contigs.RAST.CDS.1508 or ERR2221105.contigs.RAST.CDS.2838 | -
Adenylyl-Sulfate Kinase | 5-adenylyl sulfate(2-) + ATP => ADP + H+ + Phosphoadenosine phosphosulfate | cytosol | 2.7.1.25 | ERR2221105.contigs.RAST.CDS.2626 | -
Adenylosuccinate Synthase | L-aspartate + GTP + IMP => N6-(1,2-Dicarboxyethyl)-AMP + GDP + 2 H+ + phosphate | cytosol | 6.3.4.4 | ERR2221105.contigs.RAST.CDS.1230 | -
3, 5-Bisphosphate Nucleotidase | H2O + adenosine 3,5-bismonophosphate(4-) => AMP + phosphate | cytosol | 3.1.3.7, 3.1.3.97 | - | -
ATPcytidine 5-Phosphotransferase | ATP + Cytidine => ADP + CMP + H+ | cytosol | 2.7.1.213, 2.7.1.48 | ERR2221105.contigs.RAST.CDS.2655 | -
cytidine kinase (GTP) | Cytidine + GTP => CMP + GDP + H+ | cytosol | 2.7.1.213, 2.7.1.48 | ERR2221105.contigs.RAST.CDS.2655 | -
ITPcytidine 5-phosphotransferase | Cytidine + ITP(3-) => CMP + H+ + IDP(3-) | cytosol | 2.7.4.14 | ERR2221105.contigs.RAST.CDS.2158 or ERR2221105.contigs.RAST.CDS.3658 or ERR2221105.contigs.RAST.CDS.3949 | -
Cytidylate Kinase (CMP) | ATP + CMP <=> ADP + CDP | cytosol | 2.7.4.14, 2.7.4.25 | ERR2221105.contigs.RAST.CDS.3949 or ERR2221105.contigs.RAST.CDS.2158 or ERR2221105.contigs.RAST.CDS.3658 | -
Cytidylate Kinase (dCMP) | ATP + dCMP <=> ADP + dCDP | cytosol | 2.7.4.13, 2.7.4.14, 2.7.4.25 | ERR2221105.contigs.RAST.CDS.2158 or ERR2221105.contigs.RAST.CDS.3658 or ERR2221105.contigs.RAST.CDS.3949 | -
Deoxyguanylate Kinase (dGMP:ATP) | ATP + dGMP <=> ADP + dGDP | cytosol | 2.7.4.12, 2.7.4.13, 2.7.4.8 | ERR2221105.contigs.RAST.CDS.2722 | -
Deoxyuridine Phosphorylase | Deoxyuridine + phosphate <=> 2-Deoxy-D-ribose 1-phosphate + uracil | cytosol | 2.4.2.1, 2.4.2.2, 2.4.2.3, 2.4.2.4 | ERR2221105.contigs.RAST.CDS.2647 or ERR2221105.contigs.RAST.CDS.1228 | -
IMP Dehydrogenase | H2O + IMP + NAD+ => H+ + NADH + Xanthosine 5-phosphate | cytosol | 1.1.1.205 | ERR2221105.contigs.RAST.CDS.3307 | -
GMP Synthase | ATP + L-glutamine + H2O + Xanthosine 5-phosphate => AMP + L-glutamate + GMP + 2 H+ + Diphosphate | cytosol | 6.3.5.2 | ERR2221105.contigs.RAST.CDS.2205 or ERR2221105.contigs.RAST.CDS.3661 | -
Guanylate Kinase (GMP:ATP) | ATP + GMP <=> ADP + GDP | cytosol | 2.7.4.8 | ERR2221105.contigs.RAST.CDS.2722 | -
guanylate kinase (GMPdATP) | dATP + GMP <=> dADP + GDP | cytosol | 2.7.4.8 | ERR2221105.contigs.RAST.CDS.2722 | -
ATP:AMP Phosphotransferase Ec:2.7.4.11 | ATP + dAMP(2-) <=> ADP + dADP | cytosol | 2.7.4.11 | ERR2221105.contigs.RAST.CDS.3107 | -
5-Nucleotidase (GMP) | GMP + H2O => Guanosine + phosphate | cytosol | 3.1.3.5 | ERR2221105.contigs.RAST.CDS.817 | -
Guanosine ribohydrolase | Guanosine + H2O => Guanine + D-ribose | cytosol | 3.2.2.1 | ERR2221105.contigs.RAST.CDS.734 | -
5-Nucleotidase (XMP) | H2O + Xanthosine 5-phosphate => phosphate + xanthosine | cytosol | 3.1.3.5 | ERR2221105.contigs.RAST.CDS.817 | -
Purine-Nucleoside Phosphorylase (Xanthosine) | phosphate + xanthosine <=> alpha-D-Ribose 1-phosphate + Xanthine | cytosol | 2.4.2.-, 2.4.2.1 | ERR2221105.contigs.RAST.CDS.2647 | -
Purine-Nucleoside Phosphorylase (Adenosine) | Adenosine + phosphate <=> Adenine + alpha-D-Ribose 1-phosphate | cytosol | 2.4.2.1 | ERR2221105.contigs.RAST.CDS.2647 | -
adenine deaminase | Adenine + H2O + H+ => Hypoxanthine + Ammonium | cytosol | 3.5.4.2 | ERR2221105.contigs.RAST.CDS.261 | -
hypoxanthine dehydrogenase | H2O + Hypoxanthine + NAD+ => H+ + NADH + Xanthine | cytosol | 1.17.1.4 | (ERR2221105.contigs.RAST.CDS.2456 or ERR2221105.contigs.RAST.CDS.3035 or ERR2221105.contigs.RAST.CDS.527 or ERR2221105.contigs.RAST.CDS.513) or (ERR2221105.contigs.RAST.CDS.514 or ERR2221105.contigs.RAST.CDS.3033 or ERR2221105.contigs.RAST.CDS.2458) or (ERR2221105.contigs.RAST.CDS.515 or ERR2221105.contigs.RAST.CDS.3034 or ERR2221105.contigs.RAST.CDS.527) | -
Xanthosine hydrolase | H2O + xanthosine => D-ribose + Xanthine | cytosol | 3.2.2.8 | ERR2221105.contigs.RAST.CDS.734 | -
Inosine hydrolase | H2O + Inosine => Hypoxanthine + D-ribose | cytosol | 3.2.2.8 | ERR2221105.contigs.RAST.CDS.734 | -
Nucleoside-Diphosphate Kinase (ATP:GDP) | ATP + GDP <=> ADP + GTP | cytosol | 2.7.4.6 | - | -
Nucleoside-Diphosphate Kinase (ATP:UDP) | ATP + UDP <=> ADP + UTP | cytosol | 2.7.4.6 | - | -
CTP Synthase (NH3) | ATP + Ammonium + UTP => ADP + CTP + 2 H+ + phosphate | cytosol | 6.3.4.2 | ERR2221105.contigs.RAST.CDS.1574 | -
ribonucleoside-triphosphate reductase (CTP) | CTP + Reduced thioredoxin => dCTP + H2O + Oxidized thioredoxin | cytosol | 1.17.4.2 | ERR2221105.contigs.RAST.CDS.3565 or ERR2221105.contigs.RAST.CDS.3568 | -
UTPcytidine 5-phosphotransferase | Cytidine + UTP => CMP + H+ + UDP | cytosol | 2.7.1.48 | ERR2221105.contigs.RAST.CDS.2655 | -
ribonucleoside-triphosphate reductase (UTP) | Reduced thioredoxin + UTP => dUTP + H2O + Oxidized thioredoxin | cytosol | 1.17.4.2 | ERR2221105.contigs.RAST.CDS.3565 or ERR2221105.contigs.RAST.CDS.3568 | -
5-Nucleotidase (dAMP) | dAMP(2-) + H2O => 2-deoxyadenosine + phosphate | cytosol | 3.1.3.5, 3.1.3.89 | ERR2221105.contigs.RAST.CDS.817 | -
Deoxyadenosine Deaminase | 2-deoxyadenosine + H2O + H+ => Deoxyinosine + Ammonium | cytosol | 3.5.4.4 | ERR2221105.contigs.RAST.CDS.1734 | -
5-Nucleotidase (AMP) | AMP + H2O => Adenosine + phosphate | cytosol | 3.1.3.5 | ERR2221105.contigs.RAST.CDS.817 | -
5-Nucleotidase (dGMP) | dGMP + H2O => Deoxyguanosine + phosphate | cytosol | 3.1.3.5, 3.1.3.89 | ERR2221105.contigs.RAST.CDS.817 | -
ribonucleoside-triphosphate reductase (ATP) | ATP + Reduced thioredoxin => dATP + H2O + Oxidized thioredoxin | cytosol | 1.17.4.2 | ERR2221105.contigs.RAST.CDS.3565 or ERR2221105.contigs.RAST.CDS.3568 | -
ribonucleoside-triphosphate reductase (GTP) | GTP + Reduced thioredoxin => dGTP + H2O + Oxidized thioredoxin | cytosol | 1.17.4.2 | ERR2221105.contigs.RAST.CDS.3568 or ERR2221105.contigs.RAST.CDS.3565 | -
Nucleoside triphosphate tripolyhydrolase | dGTP + H2O => Deoxyguanosine + triphosphate(5-) | cytosol | 3.1.5.1 | ERR2221105.contigs.RAST.CDS.1659 | -
adenylate kinase (Inorganic triphosphate) | AMP + triphosphate(5-) <=> ADP + Diphosphate | cytosol | 2.7.4.3 | ERR2221105.contigs.RAST.CDS.3107 | -
Thymidine Kinase (ATP:Thymidine) | ATP + Thymidine => ADP + dTMP + H+ | cytosol | 2.7.1.145, 2.7.1.21 | - | -
DTMP Kinase | ATP + dTMP => ADP + dTDP | cytosol | 2.7.4.12, 2.7.4.13, 2.7.4.9 | ERR2221105.contigs.RAST.CDS.642 | -
Nucleoside-Diphosphate Kinase (ATP:dTDP) | ATP + dTDP <=> ADP + dTTP | cytosol | 2.7.4.6 | - | -
thymidylate synthase  (Flavin-dependent, NAD) | dUMP + FADH2 + 5,10-Methylenetetrahydrofolate => dTMP + FAD + 5,6,7,8-Tetrahydrofolate | cytosol | 2.1.1.148 | - | -
uridylate kinase (UMP) | ATP + UMP => ADP + UDP | cytosol | 2.7.4.22 | - | -

Subsystem: Nucleotide interconversion